(+)-secoisolariciresinol diglucoside biosynthesis

Organism: Phaseolus vulgaris
Source: CommonbeanCyc enzyme list, placed on PMN pathways by enzyme name (computationally predicted pathway/genome database)

Reaction steps:
1. UDP-α-D-glucose + (+)-secoisolariciresinol => (+)-secoisolariciresinol monoglucoside + UDP + H+ (EC 2.4.1.-; RXN-15442)
   enzyme: (+)-secoisolariciresinol glucosyltransferase, encoded by Phvul.009G115200, Phvul.004G031100, Phvul.004G031000, Phvul.004G024500, Phvul.004G030400, Phvul.004G086500
2. UDP-α-D-glucose + (+)-secoisolariciresinol monoglucoside => (+)-secoisolariciresinol diglucoside + UDP + H+ (EC 2.4.1.-; RXN-15443)
   enzyme: (+)-secoisolariciresinol monoglucoside glucosyltransferase, encoded by Phvul.009G115200, Phvul.004G031100, Phvul.004G031000, Phvul.004G024500, Phvul.004G030400, Phvul.004G086500

Genes (6): Phvul.009G115200, Phvul.004G031100, Phvul.004G031000, Phvul.004G024500, Phvul.004G030400, Phvul.004G086500

Identifier: PWY-7487
Pathway class: Glycosylation; Lignan Biosynthesis
Linked pathways: (+)-secoisolariciresinol -> matairesinol biosynthesis
Expected taxonomic range: Magnoliopsida
Expected taxonomic range: Magnoliopsida
References: PMID 19779640, 20003621, 22568875, 17870138, 18248594, 1956133, 21443631, 16415215, 24429845, 12162547, 15949826, 20514607, 24678929

Summary (from the reference record of this pathway):
Secoisolariciresinol diglucoside is an lignan glucoside mainly found in flax (Linum usutatissimum) or more specifically in flax seeds [PMID 19779640]. This lignan diglucoside is associated with numerous health benefits for humans due to its influence on hormone balance, antioxidant activity and effects on the activity of certain enzymes involved in lipid and glucose metabolism [PMID 20003621]. It is also a precursor to diversified lignans, e.g. the phytoestrogen enterolactol [PMID 24429845]. Glucosylation represents one of the key modifications in the biosynthesis of secondary metabolites and is often catalyzed by UDP-glucose dependent glucosyltransferases (UGT's) [PMID 21443631] which belong to the family 1 of the superfamily of glycosyltransferases [PMID 16415215]. The genome of flax appears to host about 137 UGT's [PMID 22568875] but only comparably few have been characterized and their molecular function confirmed (see podophyllotoxin glucosides metabolism, [PMID 17870138]; sesaminol glucoside biosynthesis, [PMID 18248594, 19561332]). The (+)-secoisolariciresinol diglucoside differs from other lignan di-, and triglucosides, for instance (+)-sesaminol 2-O-β-D-gentiobioside and (+)-sesaminol 2-O-β-D-gentiotrioside (see sesaminol glucoside biosynthesis) in structure and biosynthetic genesis. Whereas the sesaminol di- and triglucoside originate from (+)-pinoresinol (see matairesinol biosynthesis) via (+)-sesamin (see sesamin biosynthesis), (+)-secoisolariciresinol diglucoside stems from the (-) enatiomer, i.e. (-)-pinoresinol of the matairesinol biosynthesis pathway. Lignans show a high diversity, their biosynthesis is often enantiomer-specific [PMID 15949826, 20514607] and even differ between the various organs of a plant [PMID 12162547]. The formation of (+)-secoisolariciresinol diglucoside is realized by the consecutive glucosylation via (+)-secoisolariciresinol monoglucoside which is catalyzed in flax by the (+)-secoisolariciresinol glucosyltransferase [PMID 24678929].
